AGORA2 Rudanella lutea DSM 19387: Phenylalanine metabolism
Organism: Rudanella lutea DSM 19387
14 reactions and 20 genes.

reaction | equation | compartment | EC | gene rule | PMID
DDPA: 3-deoxy-D-arabino-heptulosonate 7-phosphate synthetase | D-Erythrose 4-phosphate + Water + Phosphoenolpyruvate → 2-Dehydro-3-deoxy-D-arabino-heptonate 7-phosphate + hydrogenphosphate | cytosol | 4.1.2.15 | unknown gene and g.29244.CDS.2917 and unknown gene | -
DHQS: 3-dehydroquinate synthase | 2-Dehydro-3-deoxy-D-arabino-heptonate 7-phosphate → 3-Dehydroquinate + hydrogenphosphate | cytosol | 4.2.3.4 | g.29244.CDS.3172 or g.29244.CDS.4289 | -
DHQTi: 3-dehydroquinate dehydratase, irreversible | 3-Dehydroquinate → 3-Dehydroshikimate + Water | cytosol | 4.2.1.10 | g.29244.CDS.1880 | -
SHK3Dr: shikimate dehydrogenase | 3-Dehydroshikimate + proton + Nicotinamide adenine dinucleotide phosphate - reduced ⇌ Nicotinamide adenine dinucleotide phosphate + Shikimate | cytosol | 1.1.1.25 | g.29244.CDS.3042 | -
SHKK: shikimate kinase | ATP + Shikimate → ADP + proton + Shikimate 5-phosphate | cytosol | 2.7.1.71 | 1089547.3.4170_1.peg | -
PSCVT: 3-phosphoshikimate 1-carboxyvinyltransferase | Phosphoenolpyruvate + Shikimate 5-phosphate ⇌ 5-O-(1-Carboxyvinyl)-3-phosphoshikimate + hydrogenphosphate | cytosol | 2.5.1.19 | 1089547.3.1064.peg | -
CHORS: chorismate synthase | 5-O-(1-Carboxyvinyl)-3-phosphoshikimate → chorismate + hydrogenphosphate | cytosol | 4.2.3.5 | 1089547.3.1282_9.peg | -
CHORM: chorismate mutase | chorismate → Prephenate | cytosol | 5.4.99.5 | 1089547.3.141_10_13.peg or 1089547.3.2455_10.peg | -
LARGNAT: L-arogenate:2-oxoglutarate aminotransferase | L-Arogenate + Oxaloacetate ⇌ L-aspartate + Prephenate | cytosol | 2.6.1.57 | 1089547.3.132_21.peg or 1089547.3.2182_20.peg or 1089547.3.2514_21.peg or 1089547.3.3243_16_21.peg or 1089547.3.3243_16_21.peg or 1089547.3.3862_21.peg or 1089547.3.4022_20.peg or 1089547.3.993_20.peg | -
PPNDH: prephenate dehydratase | proton + Prephenate → Carbon dioxide + Water + keto-phenylpyruvate | cytosol | 4.2.1.51 | 1089547.3.141_10_13.peg | -
PHETA1: Phenylalanine Transaminase | 2-Oxoglutarate + L-phenylalanine ⇌ L-glutamate + keto-phenylpyruvate | cytosol | 2.6.1.1, 2.6.1.42, 2.6.1.5, 2.6.1.57, 2.6.1.58, 2.6.1.9 | 1089547.3.132_21.peg or 1089547.3.2182_20.peg or 1089547.3.2514_21.peg or 1089547.3.3243_16_21.peg or 1089547.3.3243_16_21.peg or 1089547.3.3862_21.peg or 1089547.3.4022_20.peg or 1089547.3.993_20.peg | -
PPOR: Phenylpyruvate:Oxygen Oxidoreductase (Hydroxylating, Decarboxylating) | O2 + keto-phenylpyruvate → 2-Hydroxyphenylacetate + Carbon dioxide | cytosol | 1.13.11.27 | (g.29244.CDS.3157 or g.29244.CDS.3256) or (g.29244.CDS.3157 or g.29244.CDS.3256) | -
PHE4MO: L-Phenylalanine,tetrahydrobiopterin:oxygen oxidoreductase | O2 + L-phenylalanine + 5,6,7,8-tetrahydrobiopterin → 6,7-dihydrobiopterin + Water + L-tyrosine | cytosol | 1.14.16.1 | g.29244.CDS.3556 | -
PHETHPTOX2: L-Phenylalanine, Tetrahydrobiopterin:Oxygen Oxidoreductase (4-Hydroxylating) | O2 + L-phenylalanine + 5,6,7,8-tetrahydrobiopterin → 4a-hydroxytetrahydrobiopterin + L-tyrosine | cytosol | - | g.29244.CDS.3556 | -

Genes: 1089547.3.141_10_13.peg, 1089547.3.2455_10.peg, 1089547.3.1282_9.peg, g.29244.CDS.2917, g.29244.CDS.3172, g.29244.CDS.4289, g.29244.CDS.1880, 1089547.3.132_21.peg, 1089547.3.2182_20.peg, 1089547.3.2514_21.peg, 1089547.3.3243_16_21.peg, 1089547.3.3862_21.peg, 1089547.3.4022_20.peg, 1089547.3.993_20.peg, g.29244.CDS.3556, g.29244.CDS.3157, g.29244.CDS.3256, 1089547.3.1064.peg, g.29244.CDS.3042, 1089547.3.4170_1.peg